Pathway: Phosphonate and phosphinate metabolism - Gibbsiella quercinecans
KEGG pathway gqu00440
Organism: Gibbsiella quercinecans (Prokaryotes > Bacteria > Enterobacteria > Gibbsiella)
Genes are placed on KEGG's reference pathway by orthology. The organism may not use every step.
Class: Metabolism > Metabolism of other amino acids

Natural products containing carbon-phosphorous bonds, so-called C-P compounds, are derivatives of phosphonate and phosphinate with substitution of alkyl group for hydrogen of phosphorus-hydrogen bonds. C-P compounds have been found in many organisms, but only protists and bacteria, mostly Actinobacteria, have biosynthetic capacity. A common reaction in the biosynthetic pathway is C-P bond forming reaction from phosphoenolpyruvate (PEP) to phosphonopyruvate (PnPy) catalyzed by PEP phosphomutase. 2-Aminoethylphosphonate (AEP) is the most abundant C-P compound in the natural world. AEP derivatives include phosphonoprotein, phosphonoglycan, and phosphonolipid. Other known C-P compounds are bioactive substances used in medicine (antibiotics) and agriculture (herbicide) such as fosfomycin, FR-33289, rhizocticin, and bialaphos.

Reactions:
- Methylphosphonate => alpha-D-Ribose 1-methylphosphonate 5-triphosphate. ATP + Methylphosphonate <=> alpha-D-Ribose 1-methylphosphonate 5-triphosphate + Adenine (R10185, EC 2.7.8.37). Catalysed by alpha-D-ribose 1-methylphosphonate 5-triphosphate synthase subunit PhnL: AWC35_02570; alpha-D-ribose 1-methylphosphonate 5-triphosphate synthase subunit PhnI: AWC35_02585; alpha-D-ribose 1-methylphosphonate 5-triphosphate synthase subunit PhnH: phnH (AWC35_02590); alpha-D-ribose 1-methylphosphonate 5-triphosphate synthase subunit PhnG: AWC35_02595.
- alpha-D-Ribose 1-methylphosphonate 5-triphosphate => alpha-D-Ribose 1-methylphosphonate 5-phosphate. alpha-D-Ribose 1-methylphosphonate 5-triphosphate + H2O <=> alpha-D-Ribose 1-methylphosphonate 5-phosphate + Diphosphate (R10186, EC 3.6.1.63). Catalysed by alpha-D-ribose 1-methylphosphonate 5-triphosphate diphosphatase: AWC35_02565.
- alpha-D-Ribose 1-methylphosphonate 5-phosphate => Methane + alpha-D-Ribose 1,2-cyclic phosphate 5-phosphate. alpha-D-Ribose 1-methylphosphonate 5-phosphate + S-Adenosyl-L-methionine + Reduced acceptor <=> alpha-D-Ribose 1,2-cyclic phosphate 5-phosphate + Methane + L-Methionine + 5'-Deoxyadenosine + Acceptor (R10204, EC 4.7.1.1). Catalysed by alpha-D-ribose 1-methylphosphonate 5-phosphate C-P lyase: AWC35_02580.
- alpha-D-Ribose 1,2-cyclic phosphate 5-phosphate => D-Ribose 1,5-bisphosphate. alpha-D-Ribose 1,2-cyclic phosphate 5-phosphate + H2O <=> D-Ribose 1,5-bisphosphate (R10205, EC 3.1.4.55). Catalysed by phosphoribosyl 1,2-cyclic phosphate phosphodiesterase: phnP (AWC35_02555).
